L-valine biosynthesis in Coprinopsis marcescibilis

Class: Amino-acid biosynthesis. Proteins placed by automatic annotation (unreviewed entries).

Sub-pathway: L-valine from pyruvate
Step 1 of 4: acetolactate synthase (EC 2.2.1.6). Genes: FA15DRAFT_621652 (A0A5C3KRU6), FA15DRAFT_464488 (A0A5C3KSA8)
  2 pyruvate + H(+) = (2S)-2-acetolactate + CO2 [RHEA:25249]
Step 2 of 4: ketol-acid reductoisomerase (NADP(+)) (EC 1.1.1.86); ketol-acid reductoisomerase [NAD(P)(+)] (EC 1.1.1.383). Genes: FA15DRAFT_646670 (A0A5C3KKJ0)
  (2R)-2,3-dihydroxy-3-methylbutanoate + NADP(+) = (2S)-2-acetolactate + NADPH + H(+) [RHEA:22068]
  (2R,3R)-2,3-dihydroxy-3-methylpentanoate + NADP(+) = (S)-2-ethyl-2-hydroxy-3-oxobutanoate + NADPH + H(+) [RHEA:13493]
Step 3 of 4: dihydroxy-acid dehydratase (EC 4.2.1.9). Genes: FA15DRAFT_670048 (A0A5C3KUH5), FA15DRAFT_666170 (A0A5C3L3X4)
  (2R,3R)-2,3-dihydroxy-3-methylpentanoate = (S)-3-methyl-2-oxopentanoate + H2O [RHEA:27694]
  (2R)-2,3-dihydroxy-3-methylbutanoate = 3-methyl-2-oxobutanoate + H2O [RHEA:24809]

Not placed at a step:
Other members. Genes: FA15DRAFT_668377 (A0A5C3L081)
